Glyoxylate and dicarboxylate metabolism - Thermocrinis albus
KEGG pathway tal00630
Organism: Thermocrinis albus (Prokaryotes > Bacteria > Aquificota > Thermocrinis)
Genes are placed on KEGG's reference pathway by orthology. The organism may not use every step.
Class: Metabolism > Carbohydrate metabolism

[Reactions]
Glycolate + Oxygen <=> Glyoxylate + Hydrogen peroxide (R00475, EC 1.1.3.15). Catalysed by glycolate dehydrogenase FAD-linked subunit: Thal_0211; glycolate dehydrogenase iron-sulfur subunit: Thal_0437.
Glycine => L-Serine. 5,10-Methylenetetrahydrofolate + Glycine + H2O <=> Tetrahydrofolate + L-Serine (R00945, EC 2.1.2.1). Catalysed by glycine hydroxymethyltransferase: Thal_0446.
Glycine => Ammonia. Glycine + Tetrahydrofolate + NAD+ <=> 5,10-Methylenetetrahydrofolate + Ammonia + CO2 + NADH + H+ (R01221, EC 1.4.1.27). Catalysed by glycine cleavage system P protein (glycine dehydrogenase) subunit 1: Thal_0941; glycine cleavage system P protein (glycine dehydrogenase) subunit 2: Thal_1222; dihydrolipoyl dehydrogenase: Thal_1190; glycine cleavage system T protein (aminomethyltransferase): Thal_0181; glycine cleavage system H protein: Thal_0676, Thal_0942, Thal_0965, Thal_1339, Thal_1342.
Citrate <=> cis-Aconitate. Citrate <=> cis-Aconitate + H2O (R01325, EC 4.2.1.3). Catalysed by aconitate hydratase A / 2-methylisocitrate dehydratase: Thal_0685.
cis-Aconitate <=> Isocitrate. Isocitrate <=> cis-Aconitate + H2O (R01900, EC 4.2.1.3). Catalysed by aconitate hydratase A / 2-methylisocitrate dehydratase: Thal_0685.
(S)-Malate <=> Oxaloacetate. (S)-Malate + NAD+ <=> Oxaloacetate + NADH + H+ (R00342, EC 1.1.1.37). Catalysed by malate dehydrogenase: Thal_0684.
Formate <=> CO2. Formate + NAD+ <=> H+ + CO2 + NADH (R00519, EC 1.17.1.9). Catalysed by formate dehydrogenase major subunit: Thal_0959, Thal_0960; formate dehydrogenase iron-sulfur subunit: Thal_0961; formate dehydrogenase subunit gamma: Thal_0962.
Glycolate => Glyoxylate. Glycolate + Acceptor <=> Glyoxylate + Reduced acceptor (R00476, EC 1.1.99.14). Catalysed by glycolate dehydrogenase FAD-linked subunit: Thal_0211; glycolate dehydrogenase iron-sulfur subunit: Thal_0437.
L-Glutamate => L-Glutamine. ATP + L-Glutamate + Ammonia <=> ADP + Orthophosphate + L-Glutamine (R00253, EC 6.3.1.2). Catalysed by glutamine synthetase: Thal_1312.
Acetate => Acetyl-CoA. ATP + Acetate + CoA <=> AMP + Diphosphate + Acetyl-CoA (R00235, EC 6.2.1.1). Catalysed by acetyl-CoA synthetase: Thal_0782.

[Modules complete in this genome]
Glycine cleavage system (M00621)
